Organism: Brucella microti CCM 4915. Proteins placed by automatic annotation (unreviewed entries).

Sub-pathway: L-glutamate 5-semialdehyde from L-glutamate
Step 1 of 2: glutamate 5-kinase (EC 2.7.2.11). Genes: proB (BMI_I1860, C7LE75)
  L-glutamate + ATP = L-glutamyl 5-phosphate + ADP [RHEA:14877]
Step 2 of 2: glutamate-5-semialdehyde dehydrogenase (EC 1.2.1.41). Genes: proA (BMI_I1859, C7LE74)
  L-glutamate 5-semialdehyde + phosphate + NADP(+) = L-glutamyl 5-phosphate + NADPH + H(+) [RHEA:19541]

Sub-pathway: L-proline from L-glutamate 5-semialdehyde
Step 1 of 1: pyrroline-5-carboxylate reductase (EC 1.5.1.2). Genes: proC (BMI_II775, C7LIQ5)
  L-proline + NADP(+) = (S)-1-pyrroline-5-carboxylate + NADPH + 2 H(+) [RHEA:14109]
  L-proline + NAD(+) = (S)-1-pyrroline-5-carboxylate + NADH + 2 H(+) [RHEA:14105]

Pathway: L-proline biosynthesis (amino-acid biosynthesis) in Brucella microti CCM 4915.
